LPS lipid A biosynthesis in Psychrobacter piscatorii

Class: Bacterial outer membrane biogenesis. Proteins placed by automatic annotation (unreviewed entries).

Member: glucosamine-1-phosphate N-acetyltransferase (EC 2.3.1.157); UDP-N-acetylglucosamine diphosphorylase (EC 2.7.7.23). Genes: glmU (AS194_00035, A0A0T6DUR4)
  alpha-D-glucosamine 1-phosphate + acetyl-CoA = N-acetyl-alpha-D-glucosamine 1-phosphate + CoA + H(+) [RHEA:13725]
  N-acetyl-alpha-D-glucosamine 1-phosphate + UTP + H(+) = UDP-N-acetyl-alpha-D-glucosamine + diphosphate [RHEA:13509]
Member: UDP-3-O-(3-hydroxymyristoyl)glucosamine N-acyltransferase (EC 2.3.1.191). Genes: lpxD (AS194_03825, A0A0T6DUD6)
  a UDP-3-O-[(3R)-3-hydroxyacyl]-alpha-D-glucosamine + a (3R)-hydroxyacyl-[ACP] = a UDP-2-N,3-O-bis[(3R)-3-hydroxyacyl]-alpha-D-glucosamine + holo-[ACP] + H(+) [RHEA:53836]
Member: lipid-A-disaccharide synthase (EC 2.4.1.182). Genes: lpxB (AS194_12260, A0A0T6DNG3)
  a lipid X + a UDP-2-N,3-O-bis[(3R)-3-hydroxyacyl]-alpha-D-glucosamine = a lipid A disaccharide + UDP + H(+) [RHEA:67828]
